Protein translocation > chloroplast > inner envelope TIC translocation system > AAA-ATPase motor complex > regulatory component YCF2
Medicago truncatula, MapMan bin assignment (PLAZA 5.0)

Identifier: 23.1.3.4.2
Parent bin: Protein translocation > chloroplast > inner envelope TIC translocation system > AAA-ATPase motor complex

Genes assigned to this bin (9):
Medtr0052s0190, Medtr4g051435, Medtr3g035670, Medtr2g019700, Medtr0055s0010, Medtr5g010700, Medtr8g024820, Medtr4g047930, Medtr0689s0010
